23S rRNA modification in Carboxydocella thermautotrophica 41

Genome GCA_003054495.1 (Clostridia); 6 of 12 orthologous groups present.

- RlmH, 23S rRNA pseudoU1915 N3-methylase RlmH (COG1576; EC 2.1.1.177): CTH_0282 (AVX29891.1, 159 aa)
  pseudouridine(1915) in 23S rRNA + S-adenosyl-L-methionine = N(3)-methylpseudouridine(1915) in 23S rRNA + S-adenosyl-L-homocysteine + H(+)
- RlmK, 23S rRNA G2069 N7-methylase RlmK or C1962 C5-methylase RlmI (COG1092; EC 2.1.1.264): CTH_1692 (AVX31266.1, 391 aa)
  guanosine(2069) in 23S rRNA + S-adenosyl-L-methionine = N(2)-methylguanosine(2069) in 23S rRNA + S-adenosyl-L-homocysteine + H(+)
- RlmN, 23S rRNA A2503 and tRNA A37 adenine C2-methylase RlmN (COG0820; EC 2.1.1.192): CTH_1148 (AVX30745.1, 347 aa)
  (1) adenosine(2503) in 23S rRNA + 2 reduced [2Fe-2S]-[ferredoxin] + 2 S-adenosyl-L-methionine = 2-methyladenosine(2503) in 23S rRNA + 5'-deoxyadenosine + L-methionine + 2 oxidized [2Fe-2S]-[ferredoxin] + S-adenosyl-L-homocysteine. (2) adenosine(37) in tRNA + 2 reduced [2Fe-2S]-[ferredoxin] + 2 S-adenosyl-L-methionine = 2-methyladenosine(37) in tRNA + 5'-deoxyadenosine + L-methionine + 2 oxidized [2Fe-2S]-[ferredoxin] + S-adenosyl-L-homocysteine
- RlhA, 23S rRNA C2501 and tRNA U34 5'-hydroxylation protein RlhA/YrrN/YrrO (COG0826): CTH_2037 (AVX31602.1, 405 aa), CTH_2066 (AVX31631.1, 815 aa)
- RluA, 23S rRNA- or tRNA-specific pseudouridine synthase RluA (COG0564; EC 5.4.99.28;EC 5.4.99.29): CTH_0930 (AVX30530.1, 333 aa), CTH_2485 (AVX32024.1, 291 aa)
  uridine(32) in tRNA = pseudouridine(32) in tRNA; uridine(746) in 23S rRNA = pseudouridine(746) in 23S rRNA
- MrnC, 23S rRNA maturation mini-RNase III (COG1939; EC 3.1.26.-): CTH_2698 (AVX32231.1, 125 aa)
Not found in this genome: RlmE (COG0293), RlmF (COG3129), RlmJ (COG2961), RlmL (COG0116), RlmM (COG2933), YhaM (COG3481)
